L-alanine degradation via transaminase pathway in Nannospalax galili

Class: Amino-acid degradation. Proteins placed by automatic annotation (unreviewed entries).

Sub-pathway: pyruvate from L-alanine
Step 1 of 1: alanine transaminase (EC 2.6.1.2). Genes: Gpt2 (A0A8C6RTI7), Gpt (A0A8C6RWP9)
  L-alanine + 2-oxoglutarate = pyruvate + L-glutamate [RHEA:19453]
